Glycerol degradation via glycerol kinase pathway in Machaerirhynchus nigripectus

Class: Polyol metabolism. Proteins placed by automatic annotation (unreviewed entries).

Other members. Genes: Gk_0 (MACNIG_R08741, A0A7K6IUK3), Gk_1 (MACNIG_R09091, A0A7K6J2B4)
